Aminoacyl-tRNA synthetases in Candidatus Korarchaeum cryptofilum OPF8

Genome GCF_000019605.1 (Other_Archaea); 18 of 26 orthologous groups present.

- AlaS, Alanyl-tRNA synthetase (COG0013; EC 6.1.1.7): KCR_RS08090 (WP_012310188.1, 895 aa)
- AsnS, Aspartyl/asparaginyl-tRNA synthetase (COG0017; EC 6.1.1.22): KCR_RS00870 (WP_012308823.1, 372 aa), KCR_RS06200 (WP_052568383.1, 425 aa), KCR_RS06640 (WP_012309928.1, 432 aa)
- ArgS, Arginyl-tRNA synthetase (COG0018; EC 6.1.1.19): KCR_RS01115 (WP_012308870.1, 632 aa)
- CysS, Cysteinyl-tRNA synthetase (COG0215; EC 6.1.1.16): KCR_RS04895 (WP_012309590.1, 472 aa)
- GRS1, Glycyl-tRNA synthetase (COG0423; EC 6.1.1.14): KCR_RS06375 (WP_012309879.1, 508 aa)
- HisS, Histidyl-tRNA synthetase (COG0124; EC 6.1.1.21): KCR_RS06435 (WP_012309890.1, 428 aa)
- IleS, Isoleucyl-tRNA synthetase (COG0060; EC 6.1.1.5): KCR_RS06195 (WP_012309842.1, 982 aa)
- LeuS, Leucyl-tRNA synthetase (COG0495; EC 6.1.1.4): KCR_RS01210 (WP_012308888.1, 953 aa)
- LysS, Lysyl-tRNA synthetase (class I) (COG1384; EC 6.1.1.6): KCR_RS06780 (WP_012309955.1, 539 aa)
- MetG, Methionyl-tRNA synthetase (COG0143; EC 6.1.1.10): KCR_RS00360 (WP_012308723.1, 559 aa)
- PheS, Phenylalanyl-tRNA synthetase alpha subunit (COG0016; EC 6.1.1.20): KCR_RS08390 (WP_012310245.1, 494 aa)
- PheT, Phenylalanyl-tRNA synthetase beta subunit (COG0072; EC 6.1.1.20): KCR_RS08395 (WP_289230783.1, 553 aa)
- ProS, Prolyl-tRNA synthetase (COG0442; EC 6.1.1.15): KCR_RS06175 (WP_012309838.1, 479 aa)
- SerS, Seryl-tRNA synthetase (COG0172; EC 6.1.1.11): KCR_RS04870 (WP_012309586.1, 456 aa)
- TrpS, Tryptophanyl-tRNA synthetase (COG0180; EC 6.1.1.2): KCR_RS01575 (WP_012308958.1, 390 aa), KCR_RS01950 (WP_052568010.1, 333 aa)
- TyrS, Tyrosyl-tRNA synthetase (COG0162; EC 6.1.1.1): KCR_RS07025 (WP_012309991.1, 378 aa)
- ThrS, Threonyl-tRNA synthetase (COG0441; EC 6.1.1.3): KCR_RS04845 (WP_012309581.1, 638 aa)
- ValS, Valyl-tRNA synthetase (COG0525; EC 6.1.1.9): KCR_RS07255 (WP_012310032.1, 775 aa)
Not found in this genome: AspS (COG0173), GatA (COG0154), GatB (COG0064), GatC (COG0721), GlyS (COG0751), GlyQ (COG0752), LysU (COG1190), SepRS (COG2024)
